Organism: Oryza alta
Source: MapMan bin assignment (PLAZA 5.0)

Synthase (1):
GWHGAZTO005449

Deacylase (2):
GWHGAZTO098733, GWHGAZTO052326

MapMan bin: Lipid metabolism > glycerolipid biosynthesis > cardiolipin
Identifier: 5.2.8
Parent bin: Lipid metabolism > glycerolipid biosynthesis
Child terms with annotated genes: Lipid metabolism > glycerolipid biosynthesis > cardiolipin > cardiolipin synthase (1); Lipid metabolism > glycerolipid biosynthesis > cardiolipin > cardiolipin deacylase (2)
